Pathway: Pentose and glucuronate interconversions - Orbus mooreae
KEGG pathway omo00040
Organism: Orbus mooreae (Prokaryotes > Bacteria > other Gammaproteobacteria > Orbus)
The steps and any description are KEGG's general ones. This genome's genes are matched to them by orthology.
Class: Metabolism > Carbohydrate metabolism

Glucuronate degradation, glucuronate => pyruvate + glyceraldehyde-3P (module M00061, complete in this genome)
1. D-Glucuronate <=> D-Fructuronate (R01482, EC 5.3.1.12). Catalysed by glucuronate isomerase: uxaC (RHO11_02595), uxaC (RHO11_13755).
2. D-Fructuronate <=> D-Mannonate. D-Mannonate + NAD+ <=> D-Fructuronate + NADH + H+ (R02454, EC 1.1.1.57). Catalysed by fructuronate reductase: RHO11_13760.
3. D-Mannonate <=> 2-Dehydro-3-deoxy-D-gluconate. D-Mannonate <=> 2-Dehydro-3-deoxy-D-gluconate + H2O (R05606, EC 4.2.1.8). Catalysed by mannonate dehydratase: uxuA (RHO11_13770); mannonate dehydratase: RHO11_12160.
4. 2-Dehydro-3-deoxy-D-gluconate <=> 2-Dehydro-3-deoxy-6-phospho-D-gluconate. ATP + 2-Dehydro-3-deoxy-D-gluconate <=> ADP + 2-Dehydro-3-deoxy-6-phospho-D-gluconate (R01541, EC 2.7.1.45). Catalysed by 2-dehydro-3-deoxygluconokinase: RHO11_05740, RHO11_13150.
5. 2-Dehydro-3-deoxy-6-phospho-D-gluconate <=> Pyruvate + D-Glyceraldehyde 3-phosphate. 2-Dehydro-3-deoxy-6-phospho-D-gluconate <=> D-Glyceraldehyde 3-phosphate + Pyruvate (R05605, EC 4.1.2.14). Catalysed by 2-dehydro-3-deoxyphosphogluconate aldolase / (4S)-4-hydroxy-2-oxoglutarate aldolase: RHO11_10030, eda (RHO11_11870).

Galacturonate degradation, bacteria, galacturonate => pyruvate + glyceraldehyde-3P (module M00631, complete in this genome)
1. D-Galacturonate <=> D-Tagaturonate (R01983, EC 5.3.1.12). Catalysed by glucuronate isomerase: uxaC.
2. D-Tagaturonate => D-Altronate. D-Altronate + NAD+ <=> D-Tagaturonate + NADH + H+ (R02555, EC 1.1.1.58). Catalysed by tagaturonate reductase: RHO11_02590, RHO11_08310.
3. D-Altronate => 2-Dehydro-3-deoxy-D-gluconate. D-Altronate <=> 2-Dehydro-3-deoxy-D-gluconate + H2O (R01540, EC 4.2.1.7). Catalysed by altronate hydrolase: RHO11_02585, RHO11_03940, RHO11_06910, RHO11_08300.
4. 2-Dehydro-3-deoxy-D-gluconate <=> 2-Dehydro-3-deoxy-6-phospho-D-gluconate. Reaction R01541 (RHO11_05740, RHO11_13150), as in step 4 of module M00061.
5. 2-Dehydro-3-deoxy-6-phospho-D-gluconate <=> Pyruvate + D-Glyceraldehyde 3-phosphate. Reaction R05605 (RHO11_10030, eda), as in step 5 of module M00061.

Further reactions
- D-Xylulose <=> D-Xylulose 5-phosphate. ATP + D-Xylulose <=> ADP + D-Xylulose 5-phosphate (R01639, EC 2.7.1.17). Catalysed by xylulokinase: xylB (RHO11_03390).
- Pectin => Pectate. Pectin + n H2O <=> n Methanol + Pectate (R02362, EC 3.1.1.11). Catalysed by pectinesterase: RHO11_10795.
- D-Glucose 1-phosphate => UDP-glucose. UTP + D-Glucose 1-phosphate <=> Diphosphate + UDP-glucose (R00289, EC 2.7.7.9). Catalysed by UTP--glucose-1-phosphate uridylyltransferase: galU (RHO11_13000).
- 3-Dehydro-L-gulonate 6-phosphate => L-Xylulose 5-phosphate. 3-Dehydro-L-gulonate 6-phosphate + H+ <=> L-Xylulose 5-phosphate + CO2 (R07125, EC 4.1.1.85). Catalysed by 3-dehydro-L-gulonate-6-phosphate decarboxylase: RHO11_00665.
- L-Xylulose <=> L-Xylulose 1-phosphate. ATP + L-Xylulose <=> ADP + L-Xylulose 1-phosphate (R01902, EC 2.7.1.5). Catalysed by rhamnulokinase: rhaB (RHO11_10325).
- L-Xylulose 1-phosphate <=> Glycerone phosphate + Glycolaldehyde (R01785, EC 4.1.2.19). Catalysed by rhamnulose-1-phosphate aldolase: rhaD (RHO11_10315).
- 2-Dehydro-3-deoxy-D-xylonate <=> Pyruvate. 2-Dehydro-3-deoxy-D-xylonate <=> Pyruvate + Glycolaldehyde (R01782, EC 4.1.2.28). Catalysed by 2-dehydro-3-deoxy-D-pentonate aldolase: RHO11_04085.
- Pectate => 4-(4-Deoxy-alpha-D-gluc-4-enuronosyl)-D-galacturonate. Pectate <=> 4-(4-Deoxy-alpha-D-gluc-4-enuronosyl)-D-galacturonate + Pectate (R02361, EC 4.2.2.2, 4.2.2.9). Catalysed by pectate lyase: RHO11_10805; pectate disaccharide-lyase: RHO11_10815.
- 4-(4-Deoxy-alpha-D-gluc-4-enuronosyl)-D-galacturonate => 5-Dehydro-4-deoxy-D-glucuronate. 4-(4-Deoxy-alpha-D-gluc-4-enuronosyl)-D-galacturonate <=> 2 5-Dehydro-4-deoxy-D-glucuronate (R04382, EC 4.2.2.6). Catalysed by oligogalacturonide lyase: RHO11_10825.
- 5-Dehydro-4-deoxy-D-glucuronate <=> (4S)-4,6-Dihydroxy-2,5-dioxohexanoate (R04383, EC 5.3.1.17). Catalysed by 4-deoxy-L-threo-5-hexosulose-uronate ketol-isomerase: kduI (RHO11_09045).
- Digalacturonate => 4-Deoxy-L-threo-hex-4-enopyranuronate. Digalacturonate <=> 4-Deoxy-L-threo-hex-4-enopyranuronate + D-Galacturonate (R13198, EC 4.2.2.6). Catalysed by oligogalacturonide lyase: RHO11_10825.
- 4-Deoxy-L-threo-hex-4-enopyranuronate <=> 5-Dehydro-4-deoxy-D-glucuronate (R13196, EC 4.2.99.25). Catalysed by unsaturated pyranuronate lyase: RHO11_10835.
- D-Ribulose 5-phosphate <=> D-Xylulose 5-phosphate (R01529, EC 5.1.3.1). Catalysed by ribulose-phosphate 3-epimerase: rpe (RHO11_08015), RHO11_09155, RHO11_10565.
- L-Ribulose 5-phosphate <=> L-Xylulose 5-phosphate (R03244, EC 5.1.3.22). Catalysed by L-ribulose-5-phosphate 3-epimerase: RHO11_00670.
- L-Ribulose 5-phosphate <=> D-Xylulose 5-phosphate (R05850, EC 5.1.3.4). Catalysed by L-ribulose-5-phosphate 4-epimerase: RHO11_00660, RHO11_09760.
- D-Arabitol <=> D-Xylulose. D-Arabitol + NAD+ <=> D-Xylulose + NADH + H+ (R05604, EC 1.1.1.11). Catalysed by D-arabinitol 4-dehydrogenase: RHO11_03385.

Modules complete in this genome
- Glucuronate degradation, glucuronate => pyruvate + glyceraldehyde-3P (M00061)
- Galacturonate degradation, bacteria, galacturonate => pyruvate + glyceraldehyde-3P (M00631)
